# RNA biosynthesis > RNA polymerase II-dependent transcription > transcription initiation > TFIIh basal transcription factor complex

Organism: Physcomitrium patens
Source: MapMan bin assignment (PLAZA 5.0)

RNA biosynthesis > RNA polymerase II-dependent transcription > transcription initiation > TFIIh basal transcription factor complex > core module (7):
LOC112273411 LOC112276815 LOC112277742 LOC112279971 LOC112283862 LOC112288023 LOC112292450

RNA biosynthesis > RNA polymerase II-dependent transcription > transcription initiation > TFIIh basal transcription factor complex > CAK kinase module (6):
- LOC112294932 (cyclin-dependent kinase D-2)
- LOC112290977 (cyclin-dependent kinase D-1)
- Pp3c27_2950
- LOC112290062 (cyclin-dependent kinase D-2)
- LOC112285242 (uncharacterized LOC112285242)
- LOC112282446 (cyclin-H1-1)

Identifier: 15.3.3.5
Parent bin: RNA biosynthesis > RNA polymerase II-dependent transcription > transcription initiation
Child terms with annotated genes: RNA biosynthesis > RNA polymerase II-dependent transcription > transcription initiation > TFIIh basal transcription factor complex > core module (7); RNA biosynthesis > RNA polymerase II-dependent transcription > transcription initiation > TFIIh basal transcription factor complex > CAK kinase module (6)
